Folate biosynthesis in Poriferisphaera corsica KS4

Genome GCF_007747445.1 (Planctomycetota); 8 of 9 orthologous groups present.

- FolE, GTP cyclohydrolase I (COG0302; EC 3.5.4.16): KS4_RS15695 (WP_145080326.1, 207 aa)
- FolE2, GTP cyclohydrolase II (COG1469; EC 3.5.4.16): KS4_RS07490 (WP_200761682.1, 272 aa)
- NIF3, GTP cyclohydrolase II (COG0327; EC 3.5.4.16): KS4_RS09630 (WP_145077433.1, 393 aa)
- PhoA, Alkaline phosphatase (COG1785; EC 3.1.3.1): KS4_RS03055 (WP_145074457.1, 491 aa)
- FolK, 7,8-dihydro-6-hydroxymethylpterin-pyrophosphokinase (COG0801; EC 2.7.6.3): KS4_RS08350 (WP_200761716.1, 184 aa)
- FolP, Dihydropteroate synthase (COG0294; EC 2.5.1.15): KS4_RS16350 (WP_145080704.1, 292 aa)
- FolC, Folylpolyglutamate synthase/Dihydrofolate synthase (COG0285; EC 6.3.2.12;EC 6.3.2.17): KS4_RS04475 (WP_145075189.1, 485 aa)
- FolA, Dihydrofolate reductase (COG0262; EC 1.5.1.3): KS4_RS02785 (WP_145074319.1, 189 aa), KS4_RS03900 (WP_315851389.1, 172 aa)
Not found in this genome: FolB (COG1539)
